Phenylalanine metabolism in Parabacteroides chinchillae DSM 29073
Subsystem of AGORA2 Parabacteroides chinchillae DSM 29073, a genome-scale metabolic model of Parabacteroides chinchillae DSM 29073, version 2.01. It holds 11 reactions and 10 genes.
Reactions are grouped by the subsystem they have in other AGORA2 strains.

- D-Erythrose 4-phosphate + H2O + Phosphoenolpyruvate -> 2-Dehydro-3-deoxy-D-arabino-heptonate 7-phosphate + phosphate in the cytoplasm. 3-deoxy-D-arabino-heptulosonate 7-phosphate synthetase (EC 4.1.2.15), encoded by unknown genes and C4S38_RS10465.
- 2-Dehydro-3-deoxy-D-arabino-heptonate 7-phosphate -> 3-Dehydroquinate + phosphate in the cytoplasm. 3-dehydroquinate synthase (EC 4.2.3.4), encoded by C4S38_RS08845.
- 3-Dehydroquinate -> 3-Dehydroshikimate + H2O in the cytoplasm. 3-dehydroquinate dehydratase, irreversible (EC 4.2.1.10), encoded by C4S38_RS12520.
- 3-Dehydroshikimate + H+ + NADPH <-> NADP+ + Shikimate in the cytoplasm. shikimate dehydrogenase (EC 1.1.1.25), encoded by C4S38_RS06315.
- ATP + Shikimate -> ADP + H+ + Shikimate 5-phosphate in the cytoplasm. shikimate kinase (EC 2.7.1.71), encoded by C4S38_RS10205.
- Phosphoenolpyruvate + Shikimate 5-phosphate <-> 5-O-(1-Carboxyvinyl)-3-phosphoshikimate + phosphate in the cytoplasm. 3-phosphoshikimate 1-carboxyvinyltransferase (EC 2.5.1.19), encoded by C4S38_RS07770.
- 5-O-(1-Carboxyvinyl)-3-phosphoshikimate -> chorismate + phosphate in the cytoplasm. chorismate synthase (EC 4.2.3.5), encoded by C4S38_RS03890.
- chorismate -> Prephenate in the cytoplasm. chorismate mutase (EC 5.4.99.5), no gene assigned.
- L-Arogenate + Oxaloacetate <-> L-aspartate + Prephenate in the cytoplasm. L-arogenate:2-oxoglutarate aminotransferase (EC 2.6.1.57), encoded by C4S38_RS10460.
- H+ + Prephenate -> CO2 + H2O + keto-phenylpyruvate in the cytoplasm. prephenate dehydratase (EC 4.2.1.51), encoded by C4S38_RS10455.
- 2-Oxoglutarate + L-phenylalanine <-> L-glutamate + keto-phenylpyruvate in the cytoplasm. Phenylalanine Transaminase (EC 2.6.1.1, 2.6.1.42, 2.6.1.5, 2.6.1.57, 2.6.1.58, 2.6.1.9), encoded by C4S38_RS10460 or (unknown gene and C4S38_RS07560).

Genes: C4S38_RS03890, C4S38_RS10465, C4S38_RS08845, C4S38_RS12520, C4S38_RS10460, C4S38_RS07560, C4S38_RS10455, C4S38_RS07770, C4S38_RS06315, C4S38_RS10205